A KEGG organism pathway
Organism: Sinorhizobium sp. CCBAU 05631 (Prokaryotes > Bacteria > Alphaproteobacteria > Sinorhizobium)
Genes are placed on KEGG's reference pathway by orthology. The organism may not use every step.

## Reaction sequence 1
1) L-Glutamate => N-Acetyl-L-glutamate. Acetyl-CoA + L-Glutamate <=> CoA + N-Acetyl-L-glutamate (R00259, EC 2.3.1.1). Catalysed by glutamate N-acetyltransferase / amino-acid N-acetyltransferase: SS05631_c30040.
2) N-Acetyl-L-glutamate => N-Acetyl-L-glutamate 5-phosphate. ATP + N-Acetyl-L-glutamate <=> ADP + N-Acetyl-L-glutamate 5-phosphate (R02649, EC 2.7.2.8). Catalysed by acetylglutamate kinase: SS05631_c00780.
3) N-Acetyl-L-glutamate 5-phosphate => N-Acetyl-L-glutamate 5-semialdehyde. N-Acetyl-L-glutamate 5-semialdehyde + Orthophosphate + NADP+ <=> N-Acetyl-L-glutamate 5-phosphate + NADPH + H+ (R03443, EC 1.2.1.38). Catalysed by N-acetyl-gamma-glutamyl-phosphate reductase: SS05631_c09870.
4) N-Acetyl-L-glutamate 5-semialdehyde => N-Acetylornithine. N-Acetylornithine + 2-Oxoglutarate <=> N-Acetyl-L-glutamate 5-semialdehyde + L-Glutamate (R02283, EC 2.6.1.11). Catalysed by acetylornithine/N-succinyldiaminopimelate aminotransferase: SS05631_c01390.
5) N-Acetylornithine => L-Ornithine. N-Acetylornithine + H2O <=> Acetate + L-Ornithine (R00669, EC 3.5.1.16). Catalysed by acetylornithine deacetylase: SS05631_a47190, SS05631_b61370. Alternatively: N-Acetylornithine + L-Glutamate <=> L-Ornithine + N-Acetyl-L-glutamate (R02282, EC 2.3.1.35). Catalysed by glutamate N-acetyltransferase / amino-acid N-acetyltransferase: SS05631_c30040.

## Reaction sequence 2
1) Carbamoyl phosphate + L-Ornithine => L-Citrulline. Carbamoyl phosphate + L-Ornithine <=> Orthophosphate + L-Citrulline (R01398, EC 2.1.3.3). Catalysed by ornithine carbamoyltransferase: SS05631_b63740, SS05631_c01400, SS05631_c16920.
2) L-Citrulline + L-Aspartate => N-(L-Arginino)succinate. ATP + L-Citrulline + L-Aspartate <=> AMP + Diphosphate + N-(L-Arginino)succinate (R01954, EC 6.3.4.5). Catalysed by argininosuccinate synthase: SS05631_c36300.
3) N-(L-Arginino)succinate => L-Arginine + Fumarate. N-(L-Arginino)succinate <=> Fumarate + L-Arginine (R01086, EC 4.3.2.1). Catalysed by argininosuccinate lyase: SS05631_c30580.

## Further reactions
N-Acetyl-L-citrulline => L-Citrulline. N-Acetyl-L-citrulline + H2O <=> Acetate + L-Citrulline (R09107, EC 3.5.1.16). Catalysed by acetylornithine deacetylase: SS05631_a47190, SS05631_b61370.
Ammonia => L-Glutamine. ATP + L-Glutamate + Ammonia <=> ADP + Orthophosphate + L-Glutamine (R00253, EC 6.3.1.2). Catalysed by glutamine synthetase: SS05631_c03680, SS05631_b54030, SS05631_c14750, SS05631_c22880.
L-Arginine => L-Ornithine + Urea. L-Arginine + H2O <=> L-Ornithine + Urea (R00551, EC 3.5.3.1). Catalysed by arginase: SS05631_c34490.
L-Glutamate <=> Ammonia. L-Glutamate + NAD+ + H2O <=> 2-Oxoglutarate + Ammonia + NADH + H+ (R00243, EC 1.4.1.2, 1.4.1.3). Catalysed by glutamate dehydrogenase (NAD(P)+): SS05631_a46610, SS05631_a47230; glutamate dehydrogenase: SS05631_c37430.
Ammonia <=> Carbamoyl phosphate. ATP + Ammonia + HCO3- <=> ADP + Carbamoyl phosphate + H2O (R00150, EC 2.7.2.2). Catalysed by carbamate kinase: SS05631_b63730.
L-Glutamate <=> Ammonia. L-Glutamate + NADP+ + H2O <=> 2-Oxoglutarate + Ammonia + NADPH + H+ (R00248, EC 1.4.1.3). Catalysed by glutamate dehydrogenase (NAD(P)+): SS05631_a46610, SS05631_a47230.
L-Arginine <=> L-Citrulline. L-Arginine + H2O <=> L-Citrulline + Ammonia (R00552, EC 3.5.3.6). Catalysed by arginine deiminase: SS05631_b63750.
L-Glutamine => Ammonia. L-Glutamine + H2O <=> L-Glutamate + Ammonia (R00256, EC 3.5.1.2). Catalysed by glutaminase: SS05631_c32610, SS05631_c17960; phosphoribosylformylglycinamidine synthase subunit PurQ / glutaminase: SS05631_c17820.
Urea => Ammonia + HCO3-. Urea + 2 H2O <=> HCO3- + 2 Ammonia (R13420, EC 3.5.1.5). Catalysed by urease subunit alpha: SS05631_c26100; urease subunit beta: SS05631_c26130; urease subunit gamma: SS05631_c26150.
2-Oxoglutarate => L-Glutamate. L-Aspartate + 2-Oxoglutarate <=> Oxaloacetate + L-Glutamate (R00355, EC 2.6.1.1). Catalysed by aspartate aminotransferase: SS05631_c23920, SS05631_c37120, SS05631_b59400, SS05631_a49040.

This pathway is Arginine biosynthesis - Sinorhizobium sp. CCBAU 05631.
KEGG pathway sino00220
Class: Metabolism > Amino acid metabolism

## Modules complete in this genome
Ornithine biosynthesis, glutamate => ornithine (M00028)
Arginine biosynthesis, ornithine => arginine (M00844)
